EMBL GEMs Lutibacter profundi LP1: Tyrosine metabolism
Organism: Lutibacter profundi LP1
6 reactions and 4 genes.
The model file names no subsystems; reactions are grouped by the subsystem or pathway that their identifiers have in BiGG, VMH, KEGG or MetaCyc, so a group may be only a fragment of its pathway.

1. 4 Hydroxyphenylpyruvateoxygen oxidoreductase, EC 1.13.11.27
   3-(4-Hydroxyphenyl)pyruvate + O2 → CO2 + Homogentisate  (cytosol)
   Genes: WP_068209356.1

2. Homogentisateoxygen 1 2 oxidoreductase  decyclizing, EC 1.13.11.5
   O2 + Homogentisate → H+ + 4 Maleylacetoacetate  (cytosol)
   Genes: WP_068209360.1

3. Maleylacetoacetate isomerase, EC 5.2.1.2
   4 Maleylacetoacetate → 4 Fumarylacetoacetate  (cytosol)

4. Fumarylacetoacetase, EC 3.7.1.2
   H2O + 4 Fumarylacetoacetate → Acetoacetate + Fumarate + H+  (cytosol)
   Genes: WP_068205789.1

5. 5 carboxymethyl 2 hydroxymuconate delta isomerase, EC 5.3.3.10
   5-Carboxymethyl-2-hydroxymuconate → 5-Carboxy-2-oxohept-3-enedioate  (cytosol)

6. 2-hydroxyhepta-2,4-diene-1,7-dioate isomerase
   2-Hydroxyhepta-2-4-dienedioate ⇌ 2-Oxohept-3-ene-1,7-dioate  (cytosol)
   Genes: WP_068206437.1